pentose phosphate pathway (non-oxidative branch)

Organism: Coccomyxa subellipsoidea C-169
Source: CsubellipsoideaCyc 1.0 (computationally predicted pathway/genome database)

Identifier: NONOXIPENT-PWY
Pathway class: Pentose Phosphate Pathways
Part of: pentose phosphate pathway
Linked pathways: D-ribose 5-phosphate -> PRPP Biosynthesis; D-erythrose 4-phosphate -> chorismate biosynthesis I; D-ribulose 5-phosphate -> pentose phosphate pathway (oxidative branch) I
Evidence: curator inference

Summary:
Supporting evidence for this pathway in Coccomyxa subellipsoidea C-169: This pathway is on the list of Ubiquitous Plant Pathways, which includes pathways that are thought to be present in all or most land plants. 

Summary from MetaCyc:

General Background

The pentose phosphate pathway is an alternative way of oxidizing glucose, and in this pathway the oxidation is coupled to NADPH synthesis. As a result, the pentose phosphate pathway is a major source of reducing equivalents for biosynthesis reactions. The pentose phosphate pathway is also important for the conversion of hexoses to pentoses.

About This Pathway

The pentose phosphate pathway is one of the three essential pathways of central metabolism. It supplies three of Escherichia coli's 13 precursor metabolites (compounds needed for the biosyntheses): D-ribose 5-phosphate, D-sedoheptulose 7-phosphate, and D-erythrose 4-phosphate. Regardless of the carbon source upon which Escherichia coli is growing, some carbon must flow through the pentose phosphate pathway to meet the cell's requirements for these metabolites. In addition this pathway is an important source of NADPH, which is also needed for biosyntheses. The pathway begins with one intermediate of glycolysis, β-D-glucose 6-phosphate, and ends with the formation of two others, β-D-fructofuranose 6-phosphate and D-glyceraldehyde 3-phosphate. 

For convenience, the pentose phosphate pathway is commonly divided into its preliminary oxidative portion, in which β-D-glucose 6-phosphate is oxidized to D-ribulose 5-phosphate, and its subsequent non-oxidative portion in which through a series of transaldolase and transketolase reactions, D-ribulose 5-phosphate is converted into β-D-fructofuranose 6-phosphate and D-glyceraldehyde 3-phosphate.

Reactions in order:
1. D-ribulose 5-phosphate <=> D-xylulose 5-phosphate (EC 5.1.3.1; RIBULP3EPIM-RXN)
   enzyme: ribulose-5-phosphate 3-epimerase, encoded by 30748; evidence: computational
2. D-ribulose 5-phosphate <=> D-ribose 5-phosphate (EC 5.3.1.6; RIB5PISOM-RXN)
   enzyme: ribose-5-phosphate isomerase, encoded by 13339, 60863, 60699; evidence: computational
3. D-ribose 5-phosphate + D-xylulose 5-phosphate <=> D-sedoheptulose 7-phosphate + D-glyceraldehyde 3-phosphate (EC 2.2.1.1; 1TRANSKETO-RXN)
   enzyme: transketolase, encoded by 54865; evidence: computational
   follows step 1
4. D-sedoheptulose 7-phosphate + D-glyceraldehyde 3-phosphate => β-D-fructofuranose 6-phosphate + D-erythrose 4-phosphate (EC 2.2.1.2; TRANSALDOL-RXN)
   enzyme: transaldolase, encoded by 64567, 52130, 27979; evidence: computational
5. D-erythrose 4-phosphate + D-xylulose 5-phosphate <=> β-D-fructofuranose 6-phosphate + D-glyceraldehyde 3-phosphate (EC 2.2.1.1; 2TRANSKETO-RXN)
   no enzyme is linked to this step in the database

Genes (8): 30748, 13339, 60863, 60699, 54865, 64567, 52130, 27979
